1,6-anhydro-N-acetylmuramate degradation in Vibrio chagasii

Class: Amino-sugar metabolism. Proteins placed by automatic annotation (unreviewed entries).

Member: anhydro-N-acetylmuramic acid kinase (EC 2.7.1.170). Genes: anmK (BTO10_09250, A0A2S7VDJ0)
  1,6-anhydro-N-acetyl-beta-muramate + ATP + H2O = N-acetyl-D-muramate 6-phosphate + ADP + H(+) [RHEA:24952]
Member: N-acetylmuramic acid 6-phosphate etherase (EC 4.2.1.126). Genes: murQ (BTO10_09245, A0A2S7VBZ4)
  N-acetyl-D-muramate 6-phosphate + H2O = N-acetyl-D-glucosamine 6-phosphate + (R)-lactate [RHEA:26410]
